Organism: Aphanomyces astaci. Proteins placed by automatic annotation (unreviewed entries).

Sub-pathway: UDP-alpha-D-xylose from UDP-alpha-D-glucuronate
Step 1 of 1: UDP-glucuronate decarboxylase (EC 4.1.1.35). Genes: B5M09_001434 (A0A3R7W8Z1)
  UDP-alpha-D-glucuronate + H(+) = UDP-alpha-D-xylose + CO2 [RHEA:23916]

Pathway: UDP-alpha-D-xylose biosynthesis (nucleotide-sugar biosynthesis) in Aphanomyces astaci.
